Organism: Chlorocebus sabaeus
Source: Rat Genome Database Pathway Ontology annotations
Evidence codes: ISO sequence orthology

Genes annotated directly (12):
- CYP17A1 (cytochrome P450 family 17 subfamily A member 1): ISO PMID:18821018
- FDXR (ferredoxin reductase): ISO PMID:18821018
- HSD17B3 (hydroxysteroid 17-beta dehydrogenase 3): ISO PMID:18821018
- STS (steroid sulfatase): ISO PMID:21693170
- STAR (steroidogenic acute regulatory protein): ISO PMID:18821018
- SRD5A2 (steroid 5 alpha-reductase 2): ISO PMID:18821018
- POR (cytochrome p450 oxidoreductase): ISO PMID:18821018
- SULT2A1 (sulfotransferase family 2A member 1): ISO PMID:18821018
- FDX1 (ferredoxin 1): ISO PMID:18821018
- HSD17B2 (hydroxysteroid 17-beta dehydrogenase 2): ISO PMID:15583024
- CYP11A1 (cytochrome P450 family 11 subfamily A member 1): ISO PMID:18821018
- SRD5A1 (steroid 5 alpha-reductase 1): ISO PMID:18821018

Pathway: testosterone biosynthetic pathway
Those metabolic reactions involved in the synthesis of testosterone, a C19-steroid hormone secreted primarily in the testes and ovaries and to a lesser extend by the adrenal glands.
Identifier: PW:0000778
Parent terms: is a C19-steroid hormone biosynthetic pathway
